A KEGG organism pathway
Organism: Dyadobacter chenwenxiniae (Prokaryotes > Bacteria > Bacteroidota > Dyadobacter)
Derived from the reference map by orthology, which does not show that the pathway is active here.

Genes:
MUK70_23560: 16S ribosomal RNA [K01977]
MUK70_23845: 16S ribosomal RNA [K01977]
MUK70_26620: 16S ribosomal RNA [K01977]
MUK70_23545: 23S ribosomal RNA [K01980]
MUK70_23850: 23S ribosomal RNA [K01980]
MUK70_26625: 23S ribosomal RNA [K01980]
rrf (MUK70_23540): 5S ribosomal RNA [K01985]
rrf (MUK70_23855): 5S ribosomal RNA [K01985]
rrf (MUK70_26630): 5S ribosomal RNA [K01985]
rpsA (MUK70_25045): 30S ribosomal protein S1 [K02945]
rpsB (MUK70_24955): 30S ribosomal protein S2 [K02967]
rpsC (MUK70_20400): 30S ribosomal protein S3 [K02982]
rpsD (MUK70_20300): 30S ribosomal protein S4 [K02986]
rpsE (MUK70_20345): 30S ribosomal protein S5 [K02988]
rpsF (MUK70_03035): 30S ribosomal protein S6 [K02990]
rpsG (MUK70_20450): 30S ribosomal protein S7 [K02992]
rpsH (MUK70_20360): 30S ribosomal protein S8 [K02994]
rpsI (MUK70_24950): 30S ribosomal protein S9 [K02996]
rpsJ (MUK70_20435): 30S ribosomal protein S10 [K02946]
rpsK (MUK70_20305): 30S ribosomal protein S11 [K02948]
rpsL (MUK70_20455): 30S ribosomal protein S12 [K02950]
rpsM (MUK70_20310): 30S ribosomal protein S13 [K02952]
rpsN (MUK70_20365): 30S ribosomal protein S14 [K02954]
rpsO (MUK70_07265): 30S ribosomal protein S15 [K02956]
MUK70_30120: 30S ribosomal protein S16 [K02959]
rpsQ (MUK70_20385): 30S ribosomal protein S17 [K02961]
rpsR (MUK70_03040): 30S ribosomal protein S18 [K02963]
rpsS (MUK70_20410): 30S ribosomal protein S19 [K02965]
rpsT (MUK70_02330): 30S ribosomal protein S20 [K02968]
rpsU (MUK70_22920): 30S ribosomal protein S21 [K02970]
rplA (MUK70_25200): 50S ribosomal protein L1 [K02863]
rplB (MUK70_20415): 50S ribosomal protein L2 [K02886]
rplC (MUK70_20430): 50S ribosomal protein L3 [K02906]
rplD (MUK70_20425): 50S ribosomal protein L4 [K02926]
rplE (MUK70_20370): 50S ribosomal protein L5 [K02931]
rplF (MUK70_20355): 50S ribosomal protein L6 [K02933]
rplI (MUK70_03045): 50S ribosomal protein L9 [K02939]
rplJ (MUK70_25205): 50S ribosomal protein L10 [K02864]
rplK (MUK70_25195): 50S ribosomal protein L11 [K02867]
rplL (MUK70_25210): 50S ribosomal protein L7/L12 [K02935]
rplM (MUK70_24945): 50S ribosomal protein L13 [K02871]
rplN (MUK70_20380): 50S ribosomal protein L14 [K02874]
rplO (MUK70_20335): 50S ribosomal protein L15 [K02876]
rplP (MUK70_20395): 50S ribosomal protein L16 [K02878]
rplQ (MUK70_20290): 50S ribosomal protein L17 [K02879]
rplR (MUK70_20350): 50S ribosomal protein L18 [K02881]
rplS (MUK70_16310): 50S ribosomal protein L19 [K02884]
rplT (MUK70_09280): 50S ribosomal protein L20 [K02887]
rplU (MUK70_17330): 50S ribosomal protein L21 [K02888]
rplV (MUK70_20405): 50S ribosomal protein L22 [K02890]
rplW (MUK70_20420): 50S ribosomal protein L23 [K02892]
rplX (MUK70_20375): 50S ribosomal protein L24 [K02895]
MUK70_08850: 50S ribosomal protein L25/general stress protein Ctc [K02897]
rpmA (MUK70_17335): 50S ribosomal protein L27 [K02899]
rpmB (MUK70_24605): 50S ribosomal protein L28 [K02902]
rpmC (MUK70_20390): 50S ribosomal protein L29 [K02904]
rpmD (MUK70_20340): 50S ribosomal protein L30 [K02907]
MUK70_26605: type B 50S ribosomal protein L31 [K02909]
rpmF (MUK70_21790): 50S ribosomal protein L32 [K02911]
rpmG (MUK70_24695): 50S ribosomal protein L33 [K02913]
rpmH (MUK70_23475): 50S ribosomal protein L34 [K02914]
rpmI (MUK70_09275): 50S ribosomal protein L35 [K02916]
ykgO (MUK70_20315): type B 50S ribosomal protein L36 [K02919]

Name of this pathway: Ribosome - Dyadobacter chenwenxiniae
KEGG pathway dcn03010
Class: Genetic Information Processing > Translation
